DUMP biosynthesis in Eumeta japonica

Class: Pyrimidine metabolism. Proteins placed by automatic annotation (unreviewed entries).

Sub-pathway: dUMP from dCTP (dUTP route)
Step 2 of 2: dUTP diphosphatase (EC 3.6.1.23). Genes: Dut (EVAR_92225_1, A0A4C1TNK4)
  dUTP + H2O = dUMP + diphosphate + H(+) [RHEA:10248]
